# Pantothenate and CoA biosynthesis - Methanocorpusculum labreanum
KEGG pathway mla00770
Organism: Methanocorpusculum labreanum (Prokaryotes > Archaea > Methanobacteriota > Methanocorpusculum)
Projected from a reference pathway through KEGG orthologs, so not all of it need apply to this organism.
Class: Metabolism > Metabolism of cofactors and vitamins

## Coenzyme A biosynthesis, archaea, 2-oxoisovalerate => 4-phosphopantoate => CoA (module M00914, partly present)
1) 3-Methyl-2-oxobutanoic acid => 2-Dehydropantoate. Reaction R01226. No gene is listed for this step.
2) 2-Dehydropantoate <=> (R)-Pantoate. (R)-Pantoate + NADP+ <=> 2-Dehydropantoate + NADPH + H+ (R02472, EC 1.1.1.169). Catalysed by 2-dehydropantoate 2-reductase: Mlab_0375.
3) (R)-Pantoate => (R)-4-Phosphopantoate. ATP + (R)-Pantoate <=> ADP + (R)-4-Phosphopantoate (R09378, EC 2.7.1.169). Catalysed by pantoate kinase: Mlab_0921.
4) (R)-4-Phosphopantoate => D-4'-Phosphopantothenate. ATP + (R)-4-Phosphopantoate + beta-Alanine <=> AMP + Diphosphate + D-4'-Phosphopantothenate (R09379, EC 6.3.2.36). Catalysed by 4-phosphopantoate---beta-alanine ligase: Mlab_0920.
5) D-4'-Phosphopantothenate => (R)-4'-Phosphopantothenoyl-L-cysteine. CTP + D-4'-Phosphopantothenate + L-Cysteine <=> CMP + Diphosphate + (R)-4'-Phosphopantothenoyl-L-cysteine (R04231, EC 6.3.2.5). Catalysed by phosphopantothenoylcysteine decarboxylase / phosphopantothenate---cysteine ligase: Mlab_0922.
6) (R)-4'-Phosphopantothenoyl-L-cysteine => Pantetheine 4'-phosphate. (R)-4'-Phosphopantothenoyl-L-cysteine <=> Pantetheine 4'-phosphate + CO2 (R03269, EC 4.1.1.36). Catalysed by phosphopantothenoylcysteine decarboxylase / phosphopantothenate---cysteine ligase: Mlab_0922.
7) Pantetheine 4'-phosphate <=> Dephospho-CoA. ATP + Pantetheine 4'-phosphate <=> Diphosphate + Dephospho-CoA (R03035, EC 2.7.7.3). Catalysed by pantetheine-phosphate adenylyltransferase: Mlab_1006.
8) Dephospho-CoA => CoA. GTP + Dephospho-CoA <=> GDP + CoA (R12608, EC 2.7.1.237). Catalysed by GTP-dependent dephospho-CoA kinase: Mlab_0656.

## Further reactions
  L-Valine <=> 3-Methyl-2-oxobutanoic acid. L-Valine + 2-Oxoglutarate <=> 3-Methyl-2-oxobutanoic acid + L-Glutamate (R01214, EC 2.6.1.42). Catalysed by branched-chain amino acid aminotransferase: Mlab_0476.
  L-Aspartate => beta-Alanine. L-Aspartate <=> beta-Alanine + CO2 (R00489, EC 4.1.1.11). Catalysed by tyrosine decarboxylase / aspartate 1-decarboxylase: Mlab_1545.
  3-Aminopropanal => beta-Alanine. 3-Aminopropanal + NAD+ + H2O <=> beta-Alanine + NADH + H+ (R00904, EC 1.2.1.3). Catalysed by aldehyde dehydrogenase (NAD+): Mlab_0388.
  Pyruvate => (S)-2-Acetolactate. (S)-2-Acetolactate + CO2 <=> 2 Pyruvate (R00226, EC 2.2.1.6). Catalysed by acetolactate synthase I/II/III large subunit: Mlab_0605; acetolactate synthase I/III small subunit: Mlab_0606.
  (S)-2-Acetolactate => (R)-2,3-Dihydroxy-3-methylbutanoate. (R)-2,3-Dihydroxy-3-methylbutanoate + NADP+ <=> (S)-2-Acetolactate + NADPH + H+ (R04439, EC 1.1.1.86). Catalysed by ketol-acid reductoisomerase: Mlab_0019, Mlab_0602.
  (R)-2,3-Dihydroxy-3-methylbutanoate => 3-Methyl-2-oxobutanoic acid. (R)-2,3-Dihydroxy-3-methylbutanoate <=> 3-Methyl-2-oxobutanoic acid + H2O (R04441, EC 4.2.1.9). Catalysed by dihydroxy-acid dehydratase: Mlab_0613.

## Modules complete in this genome
  Valine/isoleucine biosynthesis, pyruvate => valine / 2-oxobutanoate => isoleucine (M00019)
